DUMP biosynthesis in Methanosarcina lacustris Z-7289

Class: Pyrimidine metabolism. Proteins placed by automatic annotation (unreviewed entries).

Sub-pathway: dUMP from dCTP (dUTP route)
Step 2 of 2: dUTP diphosphatase (EC 3.6.1.23). Genes: dut (MSLAZ_0175, A0A0E3S0G4)
  dUTP + H2O = dUMP + diphosphate + H(+) [RHEA:10248]
